One subsystem of Path2Models BMID000000141186, a genome-scale metabolic model of Listeria innocua serovar 6a (strain CLIP 11262): 15 reactions and 19 genes.
The model assigns no subsystems; reactions are grouped by the KEGG pathway of their KEGG reaction, so a group may be only a fragment of its pathway. Arrows are two-way because the pipeline did not curate directions.

1. D-fructose-1,6-bisphosphate D-glyceraldehyde-3-phosphate-lyase (glycerone-phosphate-forming), EC 4.1.2.13
   D-fructofuranose 1,6-bisphosphate(4-) <-> D-glyceraldehyde 3-phosphate + glycerone phosphate  (intracellular)
   Genes: LIN_RS01985 or LIN_RS11520 or LIN_RS11525

2. D-glyceraldehyde-3-phosphate:NAD+ oxidoreductase (phosphorylating), EC 1.2.1.12, 1.2.1.13, 1.2.1.59
   H(+) + NADH(2-) + 3-phosphonato-D-glyceroyl phosphate(4-) <-> D-glyceraldehyde 3-phosphate + NAD(+) + phosphate  (intracellular)
   Genes: gap

3. D-glyceraldehyde-3-phosphate aldose-ketose-isomerase, EC 5.3.1.1
   glycerone phosphate <-> D-glyceraldehyde 3-phosphate  (intracellular)
   Genes: LIN_RS01915 or tpiA

4. Sedoheptulose-7-phosphate:D-glyceraldehyde-3-phosphate glycolaldehyde transferase, EC 2.2.1.1
   sedoheptulose 7-phosphate(2-) + D-glyceraldehyde 3-phosphate <-> D-xylulose 5-phosphate(2-) + D-ribose 5-phosphate  (intracellular)
   Genes: tkt or tkt or tkt

5. D-ribose-5-phosphate aldose-ketose-isomerase, EC 5.3.1.20, 5.3.1.6
   D-ribulose 5-phosphate(2-) <-> D-ribose 5-phosphate  (intracellular)
   Genes: rpiB or rpiB or rpiA or rpiB or rpiB

6. D-Ribulose-5-phosphate 3-epimerase, EC 5.1.3.1
   D-xylulose 5-phosphate(2-) <-> D-ribulose 5-phosphate(2-)  (intracellular)
   Genes: LIN_RS02590 or rpe or rpe or rpe or LIN_RS14565

7. D-Fructose 6-phosphate:D-glyceraldehyde-3-phosphate glycolaldehyde transferase, EC 2.2.1.1
   D-xylulose 5-phosphate(2-) + D-erythrose 4-phosphate(2-) <-> D-glyceraldehyde 3-phosphate + beta-D-fructofuranose 6-phosphate(2-)  (intracellular)
   Genes: tkt or tkt or tkt

8. D-glyceraldehyde-3-phosphate:NADP+ oxidoreductase (phosphorylating), EC 1.2.1.13, 1.2.1.59
   H(+) + 3-phosphonato-D-glyceroyl phosphate(4-) + NADPH <-> NADP(+) + D-glyceraldehyde 3-phosphate + phosphate  (intracellular)
   Genes: gap

9. D-Fructose-1,6-bisphosphate 1-phosphohydrolase, EC 3.1.3.11
   H2O + D-fructofuranose 1,6-bisphosphate(4-) <-> beta-D-fructofuranose 6-phosphate(2-) + phosphate  (intracellular)
   Genes: LIN_RS04230 or pfkA

10. (S)-malate:NAD+ oxidoreductase (decarboxylating), EC 1.1.1.38, 1.1.1.39, 1.1.1.40, 4.1.1.3
   NAD(+) + (S)-malate <-> NADH(2-) + CO(2) + pyruvate  (intracellular)
   Genes: LIN_RS10440

11. ATP:pyruvate,phosphate phosphotransferase, EC 2.7.9.1
   pyruvate + ATP + phosphate <-> H(+) + diphosphate(3-) + AMP + phosphoenolpyruvate  (intracellular)
   Genes: ppdK

12. L-Alanine:2-oxoglutarate aminotransferase, EC 2.6.1.2
   pyruvate + L-glutamate <-> 2-oxoglutarate + L-alanine zwitterion  (intracellular)
   Genes: ald

13. L-Aspartate:2-oxoglutarate aminotransferase, EC 2.6.1.1
   oxaloacetate + L-glutamate <-> 2-oxoglutarate + L-aspartate(1-)  (intracellular)
   Genes: LIN_RS10350

14. Sedoheptulose 1,7-bisphosphate D-glyceraldehyde-3-phosphate-lyase, EC 4.1.2.-, 4.1.2.13
   D-erythrose 4-phosphate(2-) + glycerone phosphate <-> sedoheptulose 1,7-bisphosphate(4-)  (intracellular)
   Genes: LIN_RS01985 or LIN_RS11520 or LIN_RS11525

15. ATP:3-phospho-D-glycerate 1-phosphotransferase, EC 2.7.2.3
   3-phosphonato-D-glyceroyl phosphate(4-) + ADP <-> 3-phospho-D-glycerate + ATP  (intracellular)
   Genes: LIN_RS13205

Genes: LIN_RS01985, LIN_RS11520, LIN_RS11525, gap, LIN_RS01915, tpiA, LIN_RS04230, pfkA, LIN_RS13205, tkt, rpiB, rpiA, LIN_RS02590, rpe, LIN_RS14565, LIN_RS10350, ppdK, LIN_RS10440, ald

Subsystem: Carbon fixation in photosynthetic organisms